Clusters of the STRING functional association network
Organism: Citrus sinensis

Brix domain, and Ribosomal L28e/Mak16: A0A067DX81, A0A067ER58, A0A067F3M5, A0A067GRK5, A0A067H6Z9
Mostly uncharacterized, incl. SCAR/WAVE family, and Branched-chain amino acid transmembrane transporter activity: A0A067DC20, A0A067DDX5, A0A067E441, A0A067E4I9, A0A067ECL9, A0A067EFY3, A0A067EGQ0, A0A067EK44, A0A067ENI4, A0A067F7D7, A0A067F891, A0A067F9Z3, A0A067FMD0, A0A067FN57, A0A067FU15, A0A067FZ95, A0A067G3D7, A0A067G7G0, A0A067GGY2, A0A067GIG0, A0A067GKJ3, A0A067GLV2, A0A067GP62, A0A067GPV9, A0A067GQZ7, A0A067GWF0, A0A067GYX6, A0A067H5W1
Mixed, incl. SCAR/WAVE family, and Nuclear membrane organization: A0A067E4I9, A0A067ECL9, A0A067EFY3, A0A067ENI4, A0A067F7D7, A0A067F891, A0A067FMD0, A0A067FU15, A0A067FZ95, A0A067G3D7, A0A067GGY2, A0A067GIG0, A0A067GKJ3, A0A067GLV2, A0A067GP62, A0A067GQZ7, A0A067GWF0, A0A067GYX6, A0A067H5W1
Mixed, incl. Nuclear membrane organization, and SCAR/WAVE family: A0A067E4I9, A0A067ECL9, A0A067F891, A0A067FMD0, A0A067FU15, A0A067FZ95, A0A067G3D7, A0A067GIG0, A0A067GKJ3, A0A067GLV2, A0A067GP62, A0A067GQZ7, A0A067GYX6, A0A067H5W1
Mixed, incl. Nuclear membrane organization, and Enhancer of polycomb-like: A0A067E4I9, A0A067FMD0, A0A067FZ95, A0A067GKJ3, A0A067GLV2, A0A067H5W1
Mixed, incl. Protein localization to cell cortex, and Agenet-like domain: A0A067ECL9, A0A067FU15, A0A067G3D7, A0A067GIG0, A0A067GYX6
Mixed, incl. Protein Sip5/DA2, and trans-Golgi network membrane: A0A067DC20, A0A067DDX5, A0A067E441, A0A067F9Z3, A0A067G7G0
Mixed, incl. Regulation of Rab protein signal transduction, and Chk1/Chk2(Cds1) mediated inactivation of Cyclin B:Cdk1 complex: A0A067D1W8, A0A067D575, A0A067D9P2, A0A067DDD4, A0A067DGI8, A0A067DGJ3, A0A067DIX1, A0A067DK99, A0A067DSG5, A0A067DT34, A0A067DUF4, A0A067DUM3, A0A067DVI1, A0A067E7C5, A0A067E7Q7, A0A067E8N0, A0A067EBZ6, A0A067EDG8, A0A067EHS8, A0A067EJ08, A0A067EJB3, A0A067EL42, A0A067ELM7, A0A067EMV9, A0A067END4, A0A067ERE7, A0A067F2P4, A0A067F3H2, A0A067F6B9, A0A067FGE2, A0A067G9Y0, A0A067GJP9, A0A067GJX5, A0A067GWZ3, A0A067GZ27, A0A067H1X8, A0A067H2C2, A0A067H6W4, A0A067HCE9
Mixed, incl. Chk1/Chk2(Cds1) mediated inactivation of Cyclin B:Cdk1 complex, and TBCC domain-containing protein 1: A0A067D1W8, A0A067D575, A0A067D9P2, A0A067DDD4, A0A067DGJ3, A0A067DIX1, A0A067DT34, A0A067DUF4, A0A067DUM3, A0A067DVI1, A0A067E7C5, A0A067EBZ6, A0A067EDG8, A0A067EHS8, A0A067EJ08, A0A067EJB3, A0A067EL42, A0A067ELM7, A0A067EMV9, A0A067END4, A0A067ERE7, A0A067F2P4, A0A067F3H2, A0A067F6B9, A0A067FGE2, A0A067G9Y0, A0A067GJP9, A0A067GJX5, A0A067GWZ3, A0A067GZ27, A0A067H1X8, A0A067H2C2, A0A067H6W4, A0A067HCE9
Mixed, incl. TBCC domain-containing protein 1, and Protein PSK SIMULATOR: A0A067D1W8, A0A067D575, A0A067DDD4, A0A067DGJ3, A0A067DIX1, A0A067DT34, A0A067DUF4, A0A067DUM3, A0A067E7C5, A0A067EHS8, A0A067EJ08, A0A067ELM7, A0A067EMV9, A0A067ERE7, A0A067F2P4, A0A067F3H2, A0A067F6B9, A0A067GJP9, A0A067GJX5, A0A067GZ27, A0A067H1X8, A0A067H2C2, A0A067H6W4, A0A067HCE9
Mostly uncharacterized, incl. Dynamin family, and Protein PSK SIMULATOR: A0A067D1W8, A0A067D575, A0A067DDD4, A0A067DGJ3, A0A067DIX1, A0A067DT34, A0A067E7C5, A0A067EHS8, A0A067EJ08, A0A067ELM7, A0A067GZ27, A0A067H1X8, A0A067H2C2, A0A067HCE9
Mixed, incl. Dynamin family, and Flap endonuclease: A0A067D1W8, A0A067D575, A0A067DDD4, A0A067DIX1, A0A067E7C5
Mixed, incl. Protein PSK SIMULATOR, and Uncharacterized GPI-anchored protein At1g61900-lke: A0A067DGJ3, A0A067DT34, A0A067EHS8, A0A067EJ08, A0A067GZ27, A0A067H1X8, A0A067H2C2
Mixed, incl. Protein PSK SIMULATOR, and Coiled-coil domain-containing protein SCD2-like: A0A067DUF4, A0A067DUM3, A0A067F6B9, A0A067GJP9, A0A067GJX5, A0A067H6W4
Mixed, incl. Coiled-coil domain-containing protein SCD2-like, and Chk1/Chk2(Cds1) mediated inactivation of Cyclin B:Cdk1 complex: A0A067D9P2, A0A067DVI1, A0A067EBZ6, A0A067EDG8, A0A067EJB3, A0A067EL42, A0A067END4, A0A067FGE2, A0A067G9Y0, A0A067GWZ3
Mixed, incl. Mitochondrial function, CLU-N-term, and Coiled-coil domain-containing protein SCD2-like: A0A067D9P2, A0A067DVI1, A0A067EBZ6, A0A067EJB3, A0A067END4
Mixed, incl. Mms4/EME1/EME2, and Mediator of RNA polymerase II transcription subunit 15a/b/c-like: A0A067DQ85, A0A067E3K7, A0A067EQM6, A0A067ERQ3, A0A067ETB5, A0A067EW44
PeBoW complex, and Noc2p family: A0A067E9B3, A0A067EMM8, A0A067EW62, A0A067FGX0, A0A067FRG5
Mostly uncharacterized, incl. FAM192A/Fyv6, N-terminal, and Calcium sensing receptor, plant: A0A067D9V9, A0A067DB11, A0A067DF42, A0A067DK62, A0A067DL07, A0A067DMU1, A0A067DQE8, A0A067DRI2, A0A067DRV4, A0A067DXZ6, A0A067E8V1, A0A067EG93, A0A067EKS2, A0A067ELR1, A0A067EPL8, A0A067EUB4, A0A067EWQ3, A0A067F499, A0A067F5M3, A0A067F9L1, A0A067FNV2, A0A067FW97, A0A067G2U5, A0A067H0N9
Mostly uncharacterized, incl. NusB family, and Ca2+ pathway: A0A067D9V9, A0A067DB11, A0A067DF42, A0A067DQE8, A0A067DXZ6, A0A067EG93, A0A067EKS2, A0A067ELR1, A0A067EPL8, A0A067EUB4, A0A067F499, A0A067F5M3, A0A067F9L1, A0A067G2U5, A0A067H0N9
Mixed, incl. NusB family, and Ca2+ pathway: A0A067DB11, A0A067DQE8, A0A067DXZ6, A0A067EKS2, A0A067EUB4, A0A067F9L1, A0A067G2U5, A0A067H0N9
Mixed, incl. Calcium sensing receptor, plant, and Protein SAWADEE HOMEODOMAIN HOMOLOG 1/2: A0A067D9V9, A0A067DF42, A0A067EG93, A0A067ELR1, A0A067F5M3
Mixed, incl. CemA family, and Tryptophan catabolic process to kynurenine: A0A067DK62, A0A067DL07, A0A067DMU1, A0A067FNV2, A0A067FW97
Mixed, incl. Protein NPG1-like, and Protein localization to plasma membrane: A0A067E8U2, A0A067EF59, A0A067ER76, A0A067F7W4, A0A067FA97, A0A067FJM2, A0A067H1Q3
Mixed, incl. Positive regulation of ERAD pathway, and Regulation of defense response to oomycetes: A0A067DTS4, A0A067DU87, A0A067DXS8, A0A067EE62, A0A067GL93, A0A067GYE5
Mixed, incl. HAUS complex, and Mitotic spindle microtubule: A0A067DL45, A0A067DNF2, A0A067E0X2, A0A067ELM3, A0A067ESX2, A0A067EXG4, A0A067F1C8, A0A067F4I7, A0A067F4N2, A0A067F4W0, A0A067FD78, A0A067FH19, A0A067G7T8, A0A067GHU0, A0A067H5G5, A0A067H5X0
HAUS complex, and Mitotic spindle microtubule: A0A067DL45, A0A067DNF2, A0A067E0X2, A0A067ELM3, A0A067ESX2, A0A067EXG4, A0A067F4W0, A0A067FD78, A0A067FH19, A0A067G7T8, A0A067H5G5
HAUS complex: A0A067DL45, A0A067E0X2, A0A067ELM3, A0A067EXG4, A0A067F4W0, A0A067FH19
Mixed, incl. HI0933-like protein, and Cytokinetic process: A0A067F1C8, A0A067F4I7, A0A067F4N2, A0A067GHU0, A0A067H5X0
Preribosome, large subunit precursor: A0A067DGZ7, A0A067DSK3, A0A067E054, A0A067EA76, A0A067EMQ2, A0A067EN05, A0A067FEX0, EIF6, A0A067FTA6, EIF6-2, A0A067FZJ8
Mixed, incl. Kelch repeat F-box protein SAGL1-like, and Enzyme-substrate adaptor activity: A0A067D3F2, A0A067DBU8, A0A067E044, A0A067F6C8, A0A067F9Z4, A0A067G5U3, A0A067GBA7, A0A067GFI1, A0A067GKR2, A0A067H2J6
Enzyme-substrate adaptor activity, and Kelch repeat F-box protein SAGL1-like: A0A067D3F2, A0A067DBU8, A0A067F6C8, A0A067GFI1, A0A067H2J6
Mostly uncharacterized, incl. Tumour suppressing sub-chromosomal transferable candidate 4, and N-terminal C2 in EEIG1 and EHBP1 proteins: A0A067D0Y7, A0A067D116, A0A067D1H0, A0A067D7A7, A0A067DCQ3, A0A067DGK0, A0A067DIT3, A0A067DMN7, A0A067DNN9, A0A067DQ22, A0A067DQL6, A0A067DU49, A0A067DVG9, A0A067DX48, A0A067E1U8, A0A067E2S4, A0A067E2W6, A0A067E797, A0A067E8I7, A0A067E8J1, A0A067E8Z0, A0A067E9Z6, A0A067EGX3, A0A067EN66, A0A067EP98, A0A067ERL8, A0A067F0B7, A0A067F1K6, A0A067F3U4, A0A067F4S3, A0A067F555, A0A067F6M3, A0A067FAI3, A0A067FFR2, A0A067FJ24, A0A067FLL2, A0A067FRS5, A0A067FU59, A0A067FX76, A0A067G347, A0A067G380, A0A067G8V3, A0A067G9A5, A0A067GD95, A0A067GDI4, A0A067GFG3, A0A067GJH8, A0A067GLN3, A0A067GT08, A0A067GXR9, A0A067GZA0, A0A067H5J2
Mostly uncharacterized, incl. Tumour suppressing sub-chromosomal transferable candidate 4, and N-terminal C2 in EEIG1 and EHBP1 proteins: A0A067D0Y7, A0A067D116, A0A067D1H0, A0A067D7A7, A0A067DCQ3, A0A067DGK0, A0A067DIT3, A0A067DMN7, A0A067DNN9, A0A067DQ22, A0A067DU49, A0A067DVG9, A0A067DX48, A0A067E1U8, A0A067E2W6, A0A067E797, A0A067E8I7, A0A067E8J1, A0A067E8Z0, A0A067E9Z6, A0A067EGX3, A0A067EP98, A0A067ERL8, A0A067F0B7, A0A067F1K6, A0A067F3U4, A0A067F4S3, A0A067F555, A0A067F6M3, A0A067FJ24, A0A067FRS5, A0A067FU59, A0A067FX76, A0A067G347, A0A067G9A5, A0A067GD95, A0A067GDI4, A0A067GJH8, A0A067GLN3, A0A067GT08, A0A067GXR9, A0A067GZA0, A0A067H5J2
Mostly uncharacterized, incl. Tumour suppressing sub-chromosomal transferable candidate 4, and N-terminal C2 in EEIG1 and EHBP1 proteins: A0A067D0Y7, A0A067D116, A0A067D1H0, A0A067DCQ3, A0A067DIT3, A0A067DNN9, A0A067DQ22, A0A067DU49, A0A067DX48, A0A067E797, A0A067E8I7, A0A067E8J1, A0A067E8Z0, A0A067E9Z6, A0A067EP98, A0A067F0B7, A0A067F1K6, A0A067F4S3, A0A067F555, A0A067FJ24, A0A067FRS5, A0A067FU59, A0A067G347, A0A067G9A5, A0A067GD95, A0A067GDI4, A0A067GJH8, A0A067GLN3, A0A067GT08, A0A067GZA0, A0A067H5J2
Mostly uncharacterized, incl. PAR1, and Regulation of cytoplasmic translation: A0A067D0Y7, A0A067D116, A0A067DCQ3, A0A067DIT3, A0A067DQ22, A0A067E8Z0, A0A067E9Z6, A0A067EP98, A0A067F0B7, A0A067F1K6, A0A067F4S3, A0A067F555, A0A067FJ24, A0A067FRS5, A0A067FU59, A0A067G347, A0A067GDI4, A0A067GZA0, A0A067H5J2
Mostly uncharacterized, incl. Regulation of cytoplasmic translation, and Protein PLASTID MOVEMENT IMPAIRED 1-like: A0A067D0Y7, A0A067DIT3, A0A067E8Z0, A0A067E9Z6, A0A067EP98, A0A067F0B7, A0A067F4S3, A0A067F555, A0A067FJ24, A0A067G347, A0A067GDI4, A0A067GZA0, A0A067H5J2
Mixed, incl. PeBoW complex, and Noc2p family: A0A067DSK3, A0A067E054, A0A067EA76, A0A067EMQ2, A0A067FEX0, A0A067FZJ8
Mixed, incl. Regulation of cytoplasmic translation, and AMP binding: A0A067E8Z0, A0A067EP98, A0A067F0B7, A0A067F555, A0A067FJ24, A0A067H5J2
Mixed, incl. PAR1, and Nuclear lamina: A0A067D0Y7, A0A067DIT3, A0A067E9Z6, A0A067G347, A0A067GZA0
